Arginine and proline metabolism in Marinospirillum minutulum DSM 6287
Subsystem of EMBL GEMs Marinospirillum minutulum DSM 6287, a genome-scale metabolic model of Marinospirillum minutulum DSM 6287. It holds 31 reactions and 23 genes.
The model file names no subsystems; reactions are grouped by the subsystem or pathway that their identifiers have in BiGG, VMH, KEGG or MetaCyc, so a group may be only a fragment of its pathway.

- N2-Acetyl-L-ornithine + H2O → Acetate + Ornithine in the cytosol. Acetylornithine deacetylase (EC 3.5.1.16), no gene assigned.
- Carbamoyl phosphate + Ornithine ⇌ L-Citrulline + H+ + Phosphate in the cytosol. Ornithine carbamoyltransferase (EC 2.1.3.3), encoded by WP_027849743.1.
- L-Aspartate + ATP + L-Citrulline → AMP + N(omega)-(L-Arginino)succinate + H+ + Diphosphate in the cytosol. Argininosuccinate synthase (EC 6.3.4.5), encoded by WP_027849748.1.
- N(omega)-(L-Arginino)succinate ⇌ L-Arginine + Fumarate in the cytosol. Argininosuccinate lyase (EC 4.3.2.1), encoded by WP_027848230.1.
- L-Arginine + H+ → Agmatine + CO2 in the cytosol. Arginine decarboxylase (EC 4.1.1.19), encoded by WP_027848364.1 or WP_027849582.1.
- L-Arginine + Pyruvate ⇌ L-Alanine + 2-Oxoarginine in the cytosol. L Arginine pyruvate transaminase (EC 2.6.1.84), no gene assigned.
- H+ + 2-Oxoarginine → CO2 + 4-Guanidinobutanal in the cytosol. Oxoarginine decarboxylase (EC 4.1.1.75), no gene assigned.
- H2O + NAD+ + 4-Guanidinobutanal → 2 H+ + NADH + 4 Guanidinobutanoate in the cytosol. 4 Guanidinobutanoate (EC 1.2.1.54), encoded by WP_027848664.1.
- H2O + 4 Guanidinobutanoate → 4-Aminobutanoate + Urea in the cytosol. 4-Guanidinobutanoate amidinohydrolase (EC 3.5.3.7), no gene assigned.
- 4-Aminobutanoate + 2-Oxoglutarate → L-Glutamate + Succinic semialdehyde in the cytosol. 4-aminobutyrate transaminase (EC 2.6.1.19), encoded by WP_027849744.1.
- Acetyl-CoA + L-Glutamate → N-Acetyl-L-glutamate + CoA + H+ in the cytosol. N-acetylglutamate synthase (EC 2.3.1.1), encoded by WP_027849258.1 or WP_027849510.1.
- N-Acetyl-L-glutamate + ATP → N-Acetyl-L-glutamyl 5-phosphate + ADP in the cytosol. Acetylglutamate kinase (EC 2.7.2.8), encoded by WP_051168113.1.
- N-Acetyl-L-glutamate 5-semialdehyde + NADP+ + Phosphate ⇌ N-Acetyl-L-glutamyl 5-phosphate + H+ + NADPH in the cytosol. N-acetyl-g-glutamyl-phosphate reductase (EC 1.2.1.38), encoded by WP_027849093.1.
- N2-Acetyl-L-ornithine + 2-Oxoglutarate ⇌ N-Acetyl-L-glutamate 5-semialdehyde + L-Glutamate in the cytosol. Acetylornithine transaminase (EC 2.6.1.11), encoded by WP_027849744.1.
- ATP + L-Glutamate → ADP + L-Glutamate 5-phosphate in the cytosol. Glutamate 5-kinase (EC 2.7.2.11), encoded by WP_036217524.1.
- L-Glutamate 5-phosphate + H+ + NADPH → L-Glutamate 5-semialdehyde + NADP+ + Phosphate in the cytosol. Glutamate-5-semialdehyde dehydrogenase (EC 1.2.1.41), encoded by WP_027847773.1.
- L-Glutamate 5-semialdehyde → 1-Pyrroline-5-carboxylate + H+ + H2O in the cytosol. L-glutamate 5-semialdehyde dehydratase (spontaneous), spontaneous (no gene).
- 1-Pyrroline-5-carboxylate + 2 H2O + NAD+ → L-Glutamate + H+ + NADH in the cytosol. 1-pyrroline-5-carboxylate dehydrogenase (EC 1.5.1.12), encoded by WP_027847816.1 or WP_027848929.1.
- L-Glutamate + 2-keto-4-methylthiobutyrate → 2-Oxoglutarate + L-Methionine in the cytosol. 2-keto-4-methylthiobutyrate transamination (EC 2.6.1.5, 2.6.1.57), encoded by WP_027849655.1.
- 2-Oxoglutarate + Ornithine → L-Glutamate + L-Glutamate 5-semialdehyde in the cytosol. Ornithine transaminase (EC 2.6.1.13), encoded by WP_027849744.1.
- 1-Pyrroline-5-carboxylate + 2 H+ + NADPH → NADP+ + L-Proline in the cytosol. Pyrroline-5-carboxylate reductase (EC 1.5.1.2), encoded by WP_027848307.1.
- FAD + L-Proline → 1-Pyrroline-5-carboxylate + FADH2 + H+ in the cytosol. Proline dehydrogenase (EC 1.5.99.8), encoded by WP_027847816.1 or WP_027848929.1.
- H2O + NAD+ + Succinic semialdehyde → 2 H+ + NADH + Succinate in the cytosol. Succinate-semialdehyde dehydrogenase (NAD) (EC 1.2.1.24), encoded by WP_027847581.1.
- H2O + NADP+ + Succinic semialdehyde → 2 H+ + NADPH + Succinate in the cytosol. Succinate-semialdehyde dehydrogenase (NADP) (EC 1.2.1.79), encoded by WP_027847581.1.
- H2O + L-Prolinylglycine → Glycine + L-Proline in the cytosol. Aminopeptidase (pro-gly), encoded by WP_027848026.1 or WP_036218113.1.
- L-Arginine + H+ → Agmatine + CO2 in the periplasm. Arginine decarboxylase (EC 4.1.1.19), encoded by WP_027848364.1.
- 2 ATP + L-Glutamine + H2O + Bicarbonate → 2 ADP + Carbamoyl phosphate + L-Glutamate + 2 H+ + Phosphate in the cytosol. Carbamoyl-phosphate synthase (glutamine-hydrolysing) (EC 6.3.5.5), encoded by WP_027848267.1 or WP_027848268.1 or (WP_027848267.1 and WP_027848268.1).
- 5-Methylthio-D-ribose + ATP → ADP + H+ + 5-Methylthio-5-deoxy-D-ribose 1-phosphate in the cytosol. 5-methylthioribose kinase (EC 2.7.1.100), no gene assigned.
- 5-Methylthio-5-deoxy-D-ribose 1-phosphate ⇌ 5-Methylthio-5-deoxy-D-ribulose 1-phosphate in the cytosol. 5-methylthioribose-1-phosphate isomerase (EC 5.3.1.23), encoded by WP_051168351.1.
- 5-Methylthio-5-deoxy-D-ribulose 1-phosphate → H2O + 2,3-diketo-5-methylthio-1-phosphopentane in the cytosol. 5-Methylthio-5-deoxy-D-ribulose 1-phosphate dehydratase (EC 4.2.1.109), no gene assigned.
- 3 H2O + 2,3-diketo-5-methylthio-1-phosphopentane → Formate + 6 H+ + Phosphate + 2-keto-4-methylthiobutyrate in the cytosol. 2 3 diketo 5 methylthio 1 phosphopentane degradation reaction, no gene assigned.